# Cobalamin transport and metabolism - Fischerella sp. NIES-3754
KEGG pathway fis04980
Organism: Fischerella sp. NIES-3754 (Prokaryotes > Bacteria > Cyanobacteriota > Fischerella)
The steps and any description are KEGG's general ones. This genome's genes are matched to them by orthology.
Class: Organismal Systems > Digestive system

Interactions and regulation (reference wiring, genes placed by orthology):
  Key: -> activation, -| inhibition, => induced expression, =| repressed expression, --- binding, -+- dissociation, ..> indirect effect, -/- lost interaction, ... state change.
  FIS3754_05340 [MMAB] -> Cob(II)alamin (binding/association)

Genes:
  FIS3754_05340: cob(I)alamin adenosyltransferase [K00798; EC 2.5.1.17]
  FIS3754_26140: methionine synthase [K00548; EC 2.1.1.13]
